Organism: Allofrancisella guangzhouensis. Proteins placed by automatic annotation (unreviewed entries).

Member: glycine hydroxymethyltransferase (EC 2.1.2.1). Genes: glyA (SD28_04505, A0A0A8E4Q2)
  (6R)-5,10-methylene-5,6,7,8-tetrahydrofolate + glycine + H2O = (6S)-5,6,7,8-tetrahydrofolate + L-serine [RHEA:15481]
Member: methylenetetrahydrofolate dehydrogenase (NADP(+)) (EC 1.5.1.5); methenyltetrahydrofolate cyclohydrolase (EC 3.5.4.9). Genes: folD (SD28_00050, A0A0A8E7P6)
  (6R)-5,10-methylene-5,6,7,8-tetrahydrofolate + NADP(+) = (6R)-5,10-methenyltetrahydrofolate + NADPH [RHEA:22812]
  (6R)-5,10-methenyltetrahydrofolate + H2O = (6R)-10-formyltetrahydrofolate + H(+) [RHEA:23700]

Pathway: tetrahydrofolate interconversion (one-carbon metabolism) in Allofrancisella guangzhouensis.
